# Thiamine metabolism - Paramixta manurensis
KEGG pathway pmak00730
Organism: Paramixta manurensis (Prokaryotes > Bacteria > Enterobacteria > Paramixta)
The steps and any description are KEGG's general ones. This genome's genes are matched to them by orthology.
Class: Metabolism > Metabolism of cofactors and vitamins

Thiamine salvage pathway, HMP/HET => TMP (module M00899, complete in this genome):
(1) 5-(2-Hydroxyethyl)-4-methylthiazole => 4-Methyl-5-(2-phosphooxyethyl)thiazole. ATP + 5-(2-Hydroxyethyl)-4-methylthiazole <=> ADP + 4-Methyl-5-(2-phosphooxyethyl)thiazole (R04448, EC 2.7.1.50). Catalysed by hydroxyethylthiazole kinase: PMPD1_2879.
(2) New starting compound: 4-Amino-5-hydroxymethyl-2-methylpyrimidine => 4-Amino-2-methyl-5-(phosphooxymethyl)pyrimidine. ATP + 4-Amino-5-hydroxymethyl-2-methylpyrimidine <=> ADP + 4-Amino-2-methyl-5-(phosphooxymethyl)pyrimidine (R03471, EC 2.7.1.49). Catalysed by hydroxymethylpyrimidine/phosphomethylpyrimidine kinase: PMPD1_2878.
(3) 4-Amino-2-methyl-5-(phosphooxymethyl)pyrimidine => 4-Amino-5-hydroxymethyl-2-methylpyrimidine diphosphate. ATP + 4-Amino-2-methyl-5-(phosphooxymethyl)pyrimidine <=> ADP + 4-Amino-5-hydroxymethyl-2-methylpyrimidine diphosphate (R04509, EC 2.7.4.7). Catalysed by hydroxymethylpyrimidine/phosphomethylpyrimidine kinase: PMPD1_2878.
(4) 4-Amino-5-hydroxymethyl-2-methylpyrimidine diphosphate + 4-Methyl-5-(2-phosphooxyethyl)thiazole => Thiamin monophosphate. 4-Amino-5-hydroxymethyl-2-methylpyrimidine diphosphate + 4-Methyl-5-(2-phosphooxyethyl)thiazole <=> Diphosphate + Thiamin monophosphate (R03223, EC 2.5.1.3). Catalysed by thiamine-phosphate pyrophosphorylase: PMPD1_4062.

Thiamine biosynthesis, prokaryotes, AIR (+ DXP/tyrosine) => TMP/TPP (module M00127, partly present):
(1) Sulfur-carrier protein => Adenylyl-[sulfur-carrier protein]. Sulfur-carrier protein + ATP <=> Adenylyl-[sulfur-carrier protein] + Diphosphate (R07459, EC 2.7.7.73). Catalysed by sulfur carrier protein ThiS adenylyltransferase: PMPD1_4063.
(2) Adenylyl-[sulfur-carrier protein] => Thiocarboxy-[sulfur-carrier protein]. [Enzyme]-S-sulfanylcysteine + Adenylyl-[sulfur-carrier protein] + Reduced acceptor <=> AMP + Thiocarboxy-[sulfur-carrier protein] + [Enzyme]-cysteine + Acceptor (R07461, EC 2.8.1.4). Catalysed by tRNA uracil 4-sulfurtransferase: PMPD1_1193.
(3) New starting compound: L-Tyrosine => Iminoglycine. L-Tyrosine + S-Adenosyl-L-methionine + Reduced acceptor <=> Iminoglycine + 4-Cresol + 5'-Deoxyadenosine + L-Methionine + Acceptor (R10246, EC 4.1.99.19). Catalysed by 2-iminoacetate synthase: PMPD1_4066.
(4) 1-Deoxy-D-xylulose 5-phosphate + Iminoglycine + Thiocarboxy-[sulfur-carrier protein] => 2-[(2R,5Z)-2-Carboxy-4-methylthiazol-5(2H)-ylidene]ethyl phosphate. 1-Deoxy-D-xylulose 5-phosphate + Iminoglycine + Thiocarboxy-[sulfur-carrier protein] <=> 2-[(2R,5Z)-2-Carboxy-4-methylthiazol-5(2H)-ylidene]ethyl phosphate + Sulfur-carrier protein + 2 H2O (R10247, EC 2.8.1.10). Catalysed by thiazole synthase: PMPD1_4065.
(5) 2-[(2R,5Z)-2-Carboxy-4-methylthiazol-5(2H)-ylidene]ethyl phosphate => 2-(2-Carboxy-4-methylthiazol-5-yl)ethyl phosphate. Reaction R09977. No gene is listed for this step.
(6) New starting compound: Aminoimidazole ribotide => 4-Amino-2-methyl-5-(phosphooxymethyl)pyrimidine. Reaction R03472. No gene is listed for this step.
(7) 4-Amino-2-methyl-5-(phosphooxymethyl)pyrimidine => 4-Amino-5-hydroxymethyl-2-methylpyrimidine diphosphate. Reaction R04509 (PMPD1_2878), as in step 3 of module M00899.
(8) 4-Amino-5-hydroxymethyl-2-methylpyrimidine diphosphate + 2-(2-Carboxy-4-methylthiazol-5-yl)ethyl phosphate => Thiamin monophosphate. 4-Amino-5-hydroxymethyl-2-methylpyrimidine diphosphate + 2-(2-Carboxy-4-methylthiazol-5-yl)ethyl phosphate <=> Thiamin monophosphate + Diphosphate + CO2 (R10712, EC 2.5.1.3). Catalysed by thiamine-phosphate pyrophosphorylase: PMPD1_4062.
(9) Thiamin monophosphate => Thiamin diphosphate. ATP + Thiamin monophosphate <=> ADP + Thiamin diphosphate (R00617, EC 2.7.4.16). Catalysed by thiamine-monophosphate kinase: PMPD1_1187.

Further reactions:
Thiamin monophosphate => Thiamine. Thiamin monophosphate + H2O <=> Thiamine + Orthophosphate (R02135, EC 3.1.3.100). Catalysed by ribosome biogenesis GTPase / thiamine phosphate phosphatase: PMPD1_3922.
Thiamin diphosphate => Thiamin monophosphate. Thiamin diphosphate + H2O <=> Thiamin monophosphate + Orthophosphate (R00615, EC 3.6.1.-). Catalysed by ribosome biogenesis GTPase / thiamine phosphate phosphatase: PMPD1_3922.
Thiamin diphosphate => Thiamin triphosphate. Thiamin diphosphate + ADP <=> Thiamin triphosphate + AMP (R11319, EC 2.7.4.3). Catalysed by adenylate kinase: PMPD1_1257.
Thiamine => 4-Amino-5-hydroxymethyl-2-methylpyrimidine + 5-(2-Hydroxyethyl)-4-methylthiazole. Thiamine + H2O <=> 4-Amino-5-hydroxymethyl-2-methylpyrimidine + 5-(2-Hydroxyethyl)-4-methylthiazole + H+ (R02133, EC 3.5.99.2). Catalysed by thiaminase (transcriptional activator TenA): PMPD1_0615, PMPD1_2789.
Thiamine => Thiamin monophosphate. ATP + Thiamine <=> ADP + Thiamin monophosphate (R02134, EC 2.7.1.89). Catalysed by thiamine kinase: PMPD1_1837.
4-Amino-5-aminomethyl-2-methylpyrimidine => 4-Amino-5-hydroxymethyl-2-methylpyrimidine. 4-Amino-5-aminomethyl-2-methylpyrimidine + H2O <=> 4-Amino-5-hydroxymethyl-2-methylpyrimidine + Ammonia (R09993, EC 3.5.99.2). Catalysed by thiaminase (transcriptional activator TenA): PMPD1_0615, PMPD1_2789.
D-Glyceraldehyde 3-phosphate + Pyruvate => 1-Deoxy-D-xylulose 5-phosphate. Pyruvate + D-Glyceraldehyde 3-phosphate <=> 1-Deoxy-D-xylulose 5-phosphate + CO2 (R05636, EC 2.2.1.7). Catalysed by 1-deoxy-D-xylulose-5-phosphate synthase: PMPD1_1190.
[Enzyme]-cysteine + L-Cysteine => [Enzyme]-S-sulfanylcysteine. [Enzyme]-cysteine + L-Cysteine <=> [Enzyme]-S-sulfanylcysteine + L-Alanine (R07460, EC 2.8.1.7). Catalysed by cysteine desulfurase: PMPD1_3312.

Modules complete in this genome:
Thiamine salvage pathway, HMP/HET => TMP (M00899)
